Organism: Fragaria vesca

Inferred computationally, by protein orthology, from the curated rice pathway; names of forms and residue numbers follow that pathway's proteins.

Steps, following the curated links (steps without a link are placed after those that make their inputs):

Step 1: Conversion of arginine to ornithine
Inputs: H2O + L-Arg
Outputs: Urea + L-Orn
Compartment: mitochondrial matrix
Catalyst: mrna03912.1-v1.0-hybrid, arginase activity (EC 3.5.3.1)
Where:
  L-Arg = L-argininium(1+)
  L-Orn = L-ornithinium(1+)
Follows, from another pathway: Synthesis of Arginine from L-argininosuccinate
Followed by: step 2

Step 2: Conversion of ornithine to glutamate g-semialdehyde
Inputs: L-Orn + 2OG
Outputs: L-Glu5S + L-Glu
Compartment: mitochondrial matrix
Catalyst: mrna30368.1-v1.0-hybrid, L-ornithine transaminase activity (EC 2.6.1.13)
Where:
  2OG = 2-oxoglutarate(2-)
  L-Glu5S = L-glutamic 5-semialdehyde zwitterion
  L-Glu = L-glutamate(1-)

Step 3: Conversion of P5C to L-Pro
Inputs: 1PYR-5COOH + NAD(P)H + H+
Outputs: L-Pro + NAD(P)+
Compartment: cytosol
Catalyst: mrna21897.1-v1.0-hybrid, pyrroline-5-carboxylate reductase activity (EC 1.5.1.2)
Where:
  1PYR-5COOH = (S)-1-pyrroline-5-carboxylate
  L-Pro = L-proline zwitterion

Genes (3): mrna03912.1-v1.0-hybrid, mrna21897.1-v1.0-hybrid, mrna30368.1-v1.0-hybrid

These steps make up the pathway: Arginine degradation
Plant Reactome R-FVE-1119289; GO: obsolete L-arginine catabolic process to proline via ornithine (GO:0010121)

Parent pathway: Amino acid biosynthesis